Cell division > cell cycle organisation > cell cycle control > regulatory protein (FBL17)
Chenopodium quinoa, MapMan bin assignment (MapMan store resource 546)

Identifier: 13.2.1.6
Parent bin: Cell division > cell cycle organisation > cell cycle control

Genes assigned to this bin (2):
- aur62032255-ra
- aur62011940-ra
